IMP biosynthesis via salvage pathway in Halanaerobium praevalens DSM 2228

Class: Purine metabolism. Proteins placed by automatic annotation (unreviewed entries).

Sub-pathway: IMP from hypoxanthine
Step 1 of 1: hypoxanthine phosphoribosyltransferase (EC 2.4.2.8). Genes: Hprae_1731 (E3DQ79)
  GMP + diphosphate = guanine + 5-phospho-alpha-D-ribose 1-diphosphate [RHEA:25424]
  IMP + diphosphate = hypoxanthine + 5-phospho-alpha-D-ribose 1-diphosphate [RHEA:17973]
